Organism: Eucalyptus grandis
Source: MapMan bin assignment (MapMan 3, Phytozome 201)

Degradation (5):
- EUGRSUZ_B01705
- LOC104421328 (bifunctional nitrilase/nitrile hydratase NIT4B)
- EUGRSUZ_L02100
- EUGRSUZ_J01565
- LOC104445708 (tRNA wybutosine-synthesizing protein 2/3/4)

MapMan bin: secondary metabolism > sulfur-containing > glucosinolates
Identifier: 16.5.1
Parent bin: secondary metabolism > sulfur-containing
Child terms with annotated genes: secondary metabolism > sulfur-containing > glucosinolates > degradation (5)
